Organism: Elaeis guineensis
Source: OilpalmCyc enzyme list, placed on PMN pathways by enzyme name (computationally predicted pathway/genome database)

Reaction steps:
1. S-methyl-5-thio-α-D-ribose 1-phosphate => 5-(methylsulfanyl)-ribulose 1-phosphate (EC 5.3.1.23)
   enzyme: 5-methylthioribose-1-phosphate isomerase, encoded by p5.00_sc00045_p0060
2. 5-(methylsulfanyl)-ribulose 1-phosphate => 5-(methylsulfanyl)-2,3-dioxopentyl 1-phosphate + H2O (EC 4.2.1.109)
   enzyme: methylthioribulose-1-phosphate dehydratase, encoded by p5.00_sc00458_p0002
3. 5-(methylsulfanyl)-2,3-dioxopentyl 1-phosphate => H+ + 2-hydroxy-5-(methylsulfanyl)-3-oxopent-1-enyl 1-phosphate (EC 5.3.2.5)
   no enzyme is linked to this step in the database
4. 2-hydroxy-5-(methylsulfanyl)-3-oxopent-1-enyl 1-phosphate + H2O => 1,2-dihydroxy-5-(methylsulfanyl)pent-1-en-3-one + phosphate (EC 3.1.3.87)
   no enzyme is linked to this step in the database
5. 1,2-dihydroxy-5-(methylsulfanyl)pent-1-en-3-one + dioxygen => H+ + 4-(methylsulfanyl)-2-oxobutanoate + formate (EC 1.13.11.54)
   enzyme: 1,2-dihydroxy-5-(methylthio)pent-1-en-3-one:oxygen oxidoreductase (formate-forming), encoded by p5.00_sc00074_p0006, p5.00_sc01693_p0001
6. 2-oxoglutaramate + L-methionine <=> L-glutamine + 4-(methylsulfanyl)-2-oxobutanoate (EC 2.6.1)
   enzyme: 2-oxo-4-methylthiobutanoate-glutamine aminotransferase, encoded by p5.00_sc00011_p0156, p5.00_sc00269_p0018
7. 2-oxoglutaramate + H2O => 2-oxoglutarate + ammonium (EC 3.5.1.3, 3.5.1.111)
   enzyme: 2-oxoglutaramate amidase, encoded by p5.00_sc00100_p0014

Genes (7): p5.00_sc00045_p0060, p5.00_sc00458_p0002, p5.00_sc00074_p0006, p5.00_sc01693_p0001, p5.00_sc00011_p0156, p5.00_sc00269_p0018, p5.00_sc00100_p0014

This is the pathway S-methyl-5-thio-α-D-ribose 1-phosphate degradation I

Identifier: PWY-4361
Pathway class: S-methyl-5-thio-α-D-ribose 1-phosphate Degradation
Part of: L-methionine salvage cycle II (plants)
Linked pathways: S-methyl-5-thio-α-D-ribose 1-phosphate -> S-methyl-5'-thioadenosine degradation II; L-methionine -> S-adenosyl-L-methionine biosynthesis

Summary (from the reference record of this pathway):
General Background Polyamines, organic molecules with multiple amino groups, are critical for proper regulation of the cell cycle, and are synthesized in large amounts in rapidly growing cells. During polyamine synthesis L-methionine is consumed through the utilization of S-adenosyl-L-methionine (SAM), in a reaction that releases S-methyl-5'-thioadenosine (MTA) (see the pathway spermidine biosynthesis I for an example). MTA is a strong inhibitor of polyamine biosynthesis and transmethylation reactions, and its concentration is tightly regulated. This control is achieved through the methionine salvage I (bacteria and plants) pathway, where MTA is recycled through a series of reactions that convert its 5-methylthio-D-ribose moiety to L-methionine. About This Pathway The methionine salvage pathway is found in a wide variety of organisms, including bacteria, protozoa, plants and mammals. It has been partially characterized for a number of organisms, including rat [PMID 7852397, 7068632, 7007366], plants, yeast [PMID 3906034], bacteria and protozal parasites [PMID 8585735, 11443076]. The best characterized pathway is from the Gram-negative bacterium Klebsiella pneumoniae [PMID 8694776, 11371200, 9880484, 7852397, 8227039]. However, the initial steps of the methionine salvage pathway, between S-methyl-5'-thioadenosine (MTA) and 5-methylthioribulose-1-phosphate (MTRP), are different between microorganisms (such as the bacteria Klebsiella pneumoniae [PMID 8694776] and Bacillus subtilis [PMID 12022921]), protozoa (such as Giardia intestinalis and Plasmodium falciparum [PMID 2854458]) and mammalian cells. This pathway shows the methionine salvage pathway utilized by most bacteria. In all cases, MTRP is subsequently recycled to L-methionine by the same route. This metabolic differences in the first step of the pathway are being exploited for developing new drugs targeted against pathogenic microorganisms that utilize the MTA nucleosidase-MTR kinase pathway [PMID 2854458, 2153115, 1929327]. MTRP is coverted to 5-(methylthio)-2,3-dioxopentyl phosphate by the extraction of a water molecule, and the later is converted to 1,2-dihydroxy-5-(methylthio)pent-1-en-3-one by the enzyme 2,3-diketo-5-methylthiopentyl-1-phosphate enolase, which at least in some strains, such as Bacillus subtilis, is a member of the RubisCO protein family [PMID 17352497]. 1,2-dihydroxy-5-(methylthio)pent-1-en-3-one can be oxidized to 2-oxo-4-methylthiobutanoate (KMTB) non-enzymatically in the presence of air [PMID 7852397]. However, in the cell this reaction is catalyzed by the enzyme acireductone dioxygenase [Ni(II)-requiring] [PMID 11371200, 9880484]. It is yet unknown whether the non-enzymatic reaction occurs in vivo [PMID 7852397]. 1,2-dihydroxy-5-(methylthio)pent-1-en-3-one can also be oxidized to formate and 3-S-methylmercaptopropionate, which is a shunt of the methionine salvage pathway (see methylthiopropionate biosynthesis) [PMID 11371200, 9880484, 7852397]. Interestingly, the two reactions are catalyzed by enzymes that share a common polypeptide sequence and differ only in the metal ion present. The Fe-ARD enzyme catalyzes the conversion to 2-oxo-4-methylthiobutanoate, while the Ni-ARD enzyme produces 3-S-methylmercaptopropionate [PMID 12022880]. The purpose of this off-pathway reaction is yet unknown; it may, however, provide a mechanism for regulating L-methionine levels in vivo [PMID 11371200]. This Pathway in Plants: In plants, this methionine recycling pathway is known as the MTA or Yang Cycle. While studying the production of ethylene in apple fruit tissue, Baur and Yang noted that, although methionine was in quantities sufficient for the production of ethylene only for a few hours, ethylene was being produced for months. Since no volatile sulfur was detected, it was postulated that it was recycled to replenish the methionine pool. It was later shown that the methylthio group of MTA was recycled to methionine via 5'-methylthioribose (MTR) and 5'-methylthioribose-1-phosphate (MTR-1-P). It was initially thought that this methylthio group was transferred to a four carbon acceptor molecule such as homoserine to regenerate methionine. Later studies however showed that in plants, like in yeast cells, rat liver and bacterial extracts, the ribose moiety of MTA was also incorporated into the 2-aminobutyrate moiety of methionine. In animals, MTA is also recycled to methionine but not through the production of MTR. Instead, MTA is phosphorolytically cleaved by MTA phosphorylase (EC 2.4.2.28) to yield MTR-1-P. Although the participation of α-keto-γ-methylthiobutyric acid (KMB) as an intermediate in the Yang Cycle has been demonstrated in avocado extracts, little is known of the exact nature of the intermediates involved in the rest of the cycle. Key Notes on the plant Enzymes: Few enzymes have been characterized in plants for this pathway, and even fewer have been characterized with nucleic and/or protein sequences. The section of the pathway from SAM to MTR is fairly well characterized with enzymes purified from several species: methionine-adenosyltransferases (SAM), ACC synthases, MTA nucleosidases and MTR kinases. The latter part of the pathway, leading to the formation of KMB, has proven elusive. The conversion of KMB to methionine appears to occur rapidly as KMB does not seem to accumulate in plants. Recently, an enzyme from rice catalyzing the Fe2+-acireductone dioxygenase step (EC 1.13.11.54) has been isolated. This enzyme appears to have a preference for Fe2+ rather than Ni2+ suggesting the enzyme might be involved mostly in the methionine salvage I (bacteria and plants) rather than the shunt pathway producing the cytotoxic compound 3-S-methylthiopropionate (methylthiopropionate biosynthesis) [PMID 16297065]. Review: [PMID 19946895]
